RNA biosynthesis > transcriptional regulation > transcription factor (C2H2-ZF)
Lonicera japonica, MapMan bin assignment (PLAZA 5.0)

Identifier: 15.5.15
Parent bin: RNA biosynthesis > transcriptional regulation

Genes assigned to this bin (93):
Lj2A1030T63, Lj7P297T31, Lj2C1056T1, Lj3P1019T8, Lj4C117T2, Lju124C22T4, Lj5P105T26, Lj3P672T0, Lj8P572T6, Lj6P781T18, Lj1A884G87, Lj1A141T55, Lj2A275T38, Lj2P213T12, Lj9A415T54, Lj4A25T55, Lju124A35T21, Lj1C63T16, Lj2A979G7, Lj5C78T21, Lj5P218T69, Lj2A448T37, Lju99C8T1, Lj1C901G3, Lj9P469T55,
Lj8P735T51, Lj1A862T74, Lj1C158G11, Lj4P256T29, Lj2C218T7, Lj8C88T5, Lj2C1213G0, Lj3A1077G53, Lj3A856T35, Lj1C441T1, Lj1C1001T6, Lj9A519T89, Lj2C110T9, Lj1A1149G74, Lj4A101T77, Lj2P1006T19, Lj5C100T14, Lj1A35T64, Lj9A564G20, Lj9P325T11, Lj1C158T10, Lj1A55G20, Lj3C856G6, Lj1A708T20, Lj1C441T0,
Lj8C165T6, Lj6P800T20, Lj3A859G67, Lj2P118T21, Lj7P472T18, Lj4P893T32, Lj9P495T27, Lj6A730G64, Lj9C648T16, Lj9A564T24, Lj6A726T39, Lj6C764T11, Lj2C645T5, Lju743C1T0, Lj1P933T16, Lj2P681T6, Lj3C796T0, Lj8C183G11, Lj1P212T13, Lj5P172T80, Lj4A595G19, Lj2C23T12, Lj4C69T16, Lj4P759T25, Lj3P861T61,
Lj2A1165G50, Lj6P755T11, Lj2A1079T34, Lj4C62T10, Lj9P406T21, Lj4P638T12, Lj4C784T4, Lj6C726T12, Lj3P1048T15, Lj1P212T10, Lj3P1012T42, Lj5A44T114, Lj7P537T47, Lj1A1221T59, Lj2C1056G2, Lj7P538T27, Lj5P215T36, Lj3C796G1
